Pathway: Chemokine signaling pathway - Camelus ferus (Wild Bactrian camel)
KEGG pathway cfr04062
Organism: Camelus ferus (Wild Bactrian camel) (Eukaryotes > Animals > Mammals > Artiodactyla)
Derived from the reference map by orthology, which does not show that the pathway is active here.
Class: Organismal Systems > Immune system

Interactions and regulation (reference wiring, genes placed by orthology):
CXCL6 group (CXCL6, PPBP, CXCL8, CXCL9, CXCL10, CXCL11, CXCL12, CXCL13, CXCL16, CXCL14, CX3CL1, CCL1, CCL11, CCL14, CCL16, CCL17, CCL19, CCL20, CCL21, CCL22, CCL24, CCL25, CCL26, CCL27, CCL28, 116657069 [CXCL1_2_3], 102511168 [PF4], 102507143 [XCL], 102515788 [CCL2], 116669206 [CCL3], 102504527 [CCL4], 102520714 [CCL5], 102521236 [CCL8], 106728467 [CCL15_23], 116663052 [CCL27]) activates CXCR2 group (CXCR2, CXCR1, CXCR3, CXCR4, CXCR5, CXCR6, XCR1, CX3CR1, CCR8, CCR6, CCR9, CCR4, CCR7, CCR5, CCR1, CCR3, CCR10, 102511746 [CCR2]) by binding.
CXCR2 group activates JAK2/JAK3 and GNAI3/GNAI1/GNAI2.
CXCR2 group is linked to GNAQ (relation type not given).
JAK2/JAK3 activates STAT1 group (STAT1, STAT2, STAT3, STAT5B) by phosphorylation.
GNAI3/GNAI1/GNAI2 inhibits ADCY1 group (ADCY1, ADCY2, ADCY3, ADCY4, ADCY5, ADCY6, ADCY7, ADCY8, ADCY9).
GNAI3/GNAI1/GNAI2 activates LYN group (LYN, HCK, FGR, SRC).
GNAI3/GNAI1/GNAI2 dissociates from GNB1 group (GNB1, GNB2, GNB3, GNB4, GNB5, GNG2, GNG3, GNG4, GNG5, GNG7, GNG8, GNG10, GNG11, GNG14, GNG12, GNG13, GNGT1, GNGT2, 116660433 [GNG4]).
ADCY1 group activates PRKACB/PRKACA via 3',5'-Cyclic AMP.
GNB1 group activates PREX1, PIK3CD group (PIK3CD, PIK3CB, PIK3CA, PIK3R2, PIK3R1, 102505690 [PIK3R1_2_3]) and PLCB3 group (PLCB3, PLCB2, PLCB4, PLCB1, PLCG1, PLCG2).
PIK3CD group indirectly activates HRAS/KRAS/NRAS and PRKCZ.
PIK3CD group activates AKT2 group (AKT2, AKT3, AKT1, 102519101 [AKT]) and PREX1 via Phosphatidylinositol-3,4,5-trisphosphate.
PIK3CD group activates ITK.
PRKCZ activates MAPK1/MAPK3.
HRAS/KRAS/NRAS activates RAF1/BRAF.
RAF1/BRAF activates MAP2K1 by phosphorylation.
MAP2K1 activates MAPK1/MAPK3 by phosphorylation.
PREX1 activates RAC1/RAC2/RAC3.
RAC1/RAC2/RAC3 indirectly activates PAK1.
AKT2 group acts indirectly on CHUK/IKBKB/IKBKG (phosphorylation).
AKT2 group inhibits GSK3A/GSK3B and FOXO3 by phosphorylation.
CHUK/IKBKB/IKBKG phosphorylates NFKBIA/NFKBIB.
NFKBIA/NFKBIB dissociates from NFKB1/RELA.
ITK activates VAV2/VAV1/VAV3.
VAV2/VAV1/VAV3 activates RAC1/RAC2/RAC3 and RHOA.
VAV2/VAV1/VAV3 indirectly activates CDC42.
CDC42 activates PAK1, WAS and the complex of 102507360 [PARD3] + PRKCZ.
RHOA activates ROCK1/ROCK2.
PLCB3 group activates D-myo-Inositol 1,4,5-trisphosphate.
PLCB3 group activates PRKCB/PRKCD via Diacylglycerol.
PRKCB/PRKCD indirectly activates NCF1 and PTK2B.
PTK2B activates the complex of CRK/CRKL + BCAR1 + PXN.
LYN group activates SHC1 group (SHC1, SHC2, SHC3, SHC4) and ITK.
LYN group activates PIK3CD group, the complex of DOCK2 + ELMO1 and PTK2B by phosphorylation.
LYN group is linked to PIK3CG/PIK3R6/PIK3R5 (relation type not given).
SHC1 group binds GRB2.
GRB2 binds SOS1/SOS2.
SOS1/SOS2 indirectly activates HRAS/KRAS/NRAS.
PIK3CG/PIK3R6/PIK3R5 is linked to Phosphatidylinositol-3,4,5-trisphosphate (relation type not given).
PIK3CG/PIK3R6/PIK3R5 is linked to ITK, HRAS/KRAS/NRAS and PRKCZ (relation type not given).
The complex of DOCK2 + ELMO1 activates RAC1/RAC2/RAC3.
PTK2B binds PXN and CRK/CRKL.
GNAQ is linked to PLCB3 group (relation type not given).
GRK7 group (GRK7, GRK1, GRK3, GRK2, GRK5, GRK4, GRK6) phosphorylates CXCR2 group.
ARRB1/ARRB2 binds CXCR2 group.
BCAR1 binds CRK/CRKL.
Diacylglycerol indirectly activates RASGRP2.
RASGRP2 activates RAP1A/RAP1B.
RAP1A/RAP1B indirectly activates CDC42.
Calcium cation indirectly activates RASGRP2.
Calcium cation activates PRKCB/PRKCD.

Genes:
GRK7 (102513037): rhodopsin kinase GRK7 [K00909; EC 2.7.11.14]
GRK1 (102520487): rhodopsin kinase GRK1 [K00909; EC 2.7.11.14]
GRK3 (102505202): beta-adrenergic receptor kinase 2 isoform X1 [K00910; EC 2.7.11.15]
GRK2 (102523137): beta-adrenergic receptor kinase 1 isoform X1 [K00910; EC 2.7.11.15]
PIK3CD (102518643): LOW QUALITY PROTEIN: phosphatidylinositol 4,5-bisphosphate 3-kinase catalytic subunit delta isoform [K00922; EC 2.7.1.153]
PIK3CB (102519994): phosphatidylinositol 4,5-bisphosphate 3-kinase catalytic subunit beta isoform [K00922; EC 2.7.1.153]
PIK3CA (102523502): phosphatidylinositol 4,5-bisphosphate 3-kinase catalytic subunit alpha isoform [K00922; EC 2.7.1.153]
PLCG1 (102524452): 1-phosphatidylinositol 4,5-bisphosphate phosphodiesterase gamma-1 isoform X1 [K01116; EC 3.1.4.11]
BAD (102523295): bcl2-associated agonist of cell death isoform X2 [K02158]
NFKB1 (102505905): nuclear factor NF-kappa-B p105 subunit isoform X1 [K02580]
NFKBIB (102520899): NF-kappa-B inhibitor beta [K02581]
102505690: phosphoinositide-3-kinase regulatory subunit alpha/beta/delta [K02649]
PIK3R2 (102513205): phosphatidylinositol 3-kinase regulatory subunit beta isoform X1 [K02649]
PIK3R1 (102520923): phosphatidylinositol 3-kinase regulatory subunit alpha isoform X2 [K02649]
HRAS (102524334): GTPase HRas isoform X1 [K02833]
GSK3B (102504696): glycogen synthase kinase-3 beta isoform X1 [K03083; EC 2.7.11.26]
SOS1 (102507247): son of sevenless homolog 1 isoform X1 [K03099]
SOS2 (102517014): son of sevenless homolog 2 [K03099]
CXCR1 (102512865): C-X-C chemokine receptor type 1 [K04175]
CCR1 (102507234): C-C chemokine receptor type 1 isoform X1 [K04176]
102511746: LOW QUALITY PROTEIN: C-C chemokine receptor type 2 [K04177]
CCR3 (102511498): C-C chemokine receptor type 3 [K04178]
CCR4 (102518584): C-C chemokine receptor type 4 [K04179]
CCR5 (102511990): C-C chemokine receptor type 5 [K04180]
CCR6 (102513080): C-C chemokine receptor type 6 isoform X2 [K04181]
CCR7 (102504686): C-C chemokine receptor type 7 [K04182]
CCR8 (102513331): C-C chemokine receptor type 8 [K04183]
CCR9 (102510553): C-C chemokine receptor type 9 isoform X1 [K04184]
CCR10 (102522772): C-C chemokine receptor type 10 [K04185]
CXCR3 (102519586): C-X-C chemokine receptor type 3 [K04188]
CXCR4 (102513077): C-X-C chemokine receptor type 4 [K04189]
CXCR5 (102515626): C-X-C chemokine receptor type 5 isoform X2 [K04190]
CXCR6 (102511034): C-X-C chemokine receptor type 6 [K04191]
CX3CR1 (102513075): CX3C chemokine receptor 1 [K04192]
XCR1 (102511251): chemokine XC receptor 1 [K04193]
102507360: partitioning defective protein 3 [K04237]
PRKACB (102506255): cAMP-dependent protein kinase catalytic subunit beta isoform X1 [K04345; EC 2.7.11.11]
PRKACA (102508985): cAMP-dependent protein kinase catalytic subunit alpha [K04345; EC 2.7.11.11]
GNG14 (106729205): putative guanine nucleotide-binding protein G(I)/G(S)/G(O) subunit gamma-14 isoform X3 [K04347]
GNG12 (106730424): guanine nucleotide-binding protein G(I)/G(S)/G(O) subunit gamma-12 [K04347]
RAP1A (102516450): ras-related protein Rap-1A [K04353]
GRB2 (102515306): growth factor receptor-bound protein 2 [K04364]
BRAF (102524100): serine/threonine-protein kinase B-raf [K04365; EC 2.7.11.1]
RAF1 (102517521): RAF proto-oncogene serine/threonine-protein kinase isoform X1 [K04366; EC 2.7.11.1]
MAP2K1 (102515937): dual specificity mitogen-activated protein kinase kinase 1 [K04368; EC 2.7.12.2]
MAPK1 (102517586): mitogen-activated protein kinase 1 [K04371; EC 2.7.11.24]
MAPK3 (102521659): mitogen-activated protein kinase 3 [K04371; EC 2.7.11.24]
RAC1 (102516893): ras-related C3 botulinum toxin substrate 1 isoform X1 [K04392]
CDC42 (102514486): cell division control protein 42 homolog isoform X1 [K04393]
PAK1 (102514942): serine/threonine-protein kinase PAK 1 [K04409; EC 2.7.11.1]
CRK (102511476): adapter molecule crk isoform X1 [K04438]
CRKL (102516584): crk-like protein [K04438]
ARRB1 (102507805): beta-arrestin-1 isoform X1 [K04439]
ARRB2 (102523739): beta-arrestin-2 [K04439]
JAK2 (102520220): LOW QUALITY PROTEIN: tyrosine-protein kinase JAK2 [K04447; EC 2.7.10.2]
AKT2 (102503460): RAC-beta serine/threonine-protein kinase isoform X1 [K04456; EC 2.7.11.1]
AKT3 (102515350): RAC-gamma serine/threonine-protein kinase isoform X1 [K04456; EC 2.7.11.1]
102519101: RAC-gamma serine\/threonine-protein kinase-like [K04456; EC 2.7.11.1]
AKT1 (106729149): LOW QUALITY PROTEIN: RAC-alpha serine/threonine-protein kinase [K04456; EC 2.7.11.1]
CHUK (102503497): inhibitor of nuclear factor kappa-B kinase subunit alpha isoform X1 [K04467; EC 2.7.11.10]
RHOA (102507993): transforming protein RhoA [K04513]
ROCK1 (102520724): rho-associated protein kinase 1 isoform X1 [K04514; EC 2.7.11.39]
GNB1 (102508170): guanine nucleotide-binding protein G(I)/G(S)/G(T) subunit beta-1 [K04536]
GNB2 (102508739): guanine nucleotide-binding protein G(I)/G(S)/G(T) subunit beta-2 [K04537]
GNB4 (102522482): guanine nucleotide-binding protein subunit beta-4 [K04538]
GNB5 (102519051): guanine nucleotide-binding protein subunit beta-5 [K04539]
GNG3 (102520601): guanine nucleotide-binding protein G(I)/G(S)/G(O) subunit gamma-3 [K04540]
116660433: guanine nucleotide-binding protein G(I)/G(S)/G(O) subunit gamma-4-like [K04541]
GNG4 (116667292): guanine nucleotide-binding protein G(I)/G(S)/G(O) subunit gamma-4 [K04541]
GNG5 (102504441): guanine nucleotide-binding protein G(I)/G(S)/G(O) subunit gamma-5 [K04542]
GNG7 (116659069): guanine nucleotide-binding protein G(I)/G(S)/G(O) subunit gamma-7 [K04543]
GNG8 (106728499): guanine nucleotide-binding protein G(I)/G(S)/G(O) subunit gamma-8 isoform X1 [K04544]
GNG10 (116663227): guanine nucleotide-binding protein G(I)/G(S)/G(O) subunit gamma-10 [K04545]
GNG11 (116664980): guanine nucleotide-binding protein G(I)/G(S)/G(O) subunit gamma-11 [K04546]
GNG13 (102506248): guanine nucleotide-binding protein G(I)/G(S)/G(O) subunit gamma-13 [K04547]
GNGT1 (116665109): guanine nucleotide-binding protein G(T) subunit gamma-T1 [K04548]
GNGT2 (106730907): guanine nucleotide-binding protein G(I)/G(S)/G(O) subunit gamma-T2 isoform X1 [K04549]
GNAI3 (102504487): guanine nucleotide-binding protein G(i) subunit alpha [K04630]
GNAI1 (102518290): guanine nucleotide-binding protein G(i) subunit alpha-1 isoform X1 [K04630]
GNAI2 (102522331): guanine nucleotide-binding protein G(i) subunit alpha-2 [K04630]
GNAQ (102508547): guanine nucleotide-binding protein G(q) subunit alpha isoform X1 [K04634]
STAT3 (102520228): signal transducer and activator of transcription 3 isoform X4 [K04692]
NFKBIA (102519409): NF-kappa-B inhibitor alpha [K04734]
RELA (102506204): transcription factor p65 isoform X1 [K04735]
CXCR2 (106729878): C-X-C chemokine receptor type 2 isoform X2 [K05050]
102511168: platelet factor 4 [K05407]
116669206: LOW QUALITY PROTEIN: C-C motif chemokine 3-like [K05408]
CXCL9 (102511674): C-X-C motif chemokine 9 [K05416]
116657069: LOW QUALITY PROTEIN: growth-regulated alpha protein-like [K05505]
CXCL6 (102510945): C-X-C motif chemokine 5/6 [K05506]
102507143: C motif chemokine [K05507]
CX3CL1 (102511750): C-X3-C motif chemokine 1 [K05508]
106728467: C-C motif chemokine 15/23 [K05511]
CCL19 (102505528): C-C motif chemokine 19 [K05512]
CCL28 (102514680): C-C motif chemokine 28 [K05513]
CCL1 (102522224): C-C motif chemokine 1 [K05514]
SRC (102520048): proto-oncogene tyrosine-protein kinase Src isoform X1 [K05704; EC 2.7.10.2]
BCAR1 (102522119): breast cancer anti-estrogen resistance protein 1 isoform X1 [K05726]
VAV2 (102509705): guanine nucleotide exchange factor VAV2 isoform X1 [K05730]
VAV1 (102511438): proto-oncogene vav [K05730]
VAV3 (102518740): LOW QUALITY PROTEIN: guanine nucleotide exchange factor VAV3 [K05730]
WAS (102512738): wiskott-Aldrich syndrome protein isoform X1 [K05747]
PXN (102517844): paxillin isoform X1 [K05760]
LYN (102515625): tyrosine-protein kinase Lyn isoform X2 [K05854; EC 2.7.10.2]
PLCB3 (102505338): 1-phosphatidylinositol 4,5-bisphosphate phosphodiesterase beta-3 isoform X1 [K05858; EC 3.1.4.11]
PLCB2 (102509058): 1-phosphatidylinositol 4,5-bisphosphate phosphodiesterase beta-2 isoform X3 [K05858; EC 3.1.4.11]
PLCB4 (102513431): 1-phosphatidylinositol 4,5-bisphosphate phosphodiesterase beta-4 isoform X1 [K05858; EC 3.1.4.11]
PLCB1 (102513996): 1-phosphatidylinositol 4,5-bisphosphate phosphodiesterase beta-1 isoform X1 [K05858; EC 3.1.4.11]
PLCG2 (102514470): 1-phosphatidylinositol 4,5-bisphosphate phosphodiesterase gamma-2 isoform X1 [K05859; EC 3.1.4.11]
PTK2B (102520664): protein-tyrosine kinase 2-beta isoform X1 [K05871; EC 2.7.10.2]
PRKCD (102511255): protein kinase C delta type [K06068; EC 2.7.11.13]
SHC1 (102524489): SHC-transforming protein 1 isoform X1 [K06279]
IKBKB (102508142): inhibitor of nuclear factor kappa-B kinase subunit beta [K07209; EC 2.7.11.10]
IKBKG (102519782): NF-kappa-B essential modulator isoform X1 [K07210]
ITK (102507570): tyrosine-protein kinase ITK\/TSK [K07363; EC 2.7.10.2]
GNB3 (102509553): guanine nucleotide-binding protein G(I)/G(S)/G(T) subunit beta-3 [K07825]
GNG2 (106730449): guanine nucleotide-binding protein G(I)/G(S)/G(O) subunit gamma-2 [K07826]
KRAS (102516372): GTPase KRas isoform X1 [K07827]
NRAS (102509562): GTPase NRas [K07828]
RAP1B (102524037): ras-related protein Rap-1b [K07836]
RAC2 (102519112): ras-related C3 botulinum toxin substrate 2 isoform X1 [K07860]
RAC3 (102508710): ras-related C3 botulinum toxin substrate 3 isoform X1 [K07861]
NCF1 (102503581): neutrophil cytosol factor 1 [K08011]
ADCY1 (102517882): LOW QUALITY PROTEIN: adenylate cyclase type 1 [K08041; EC 4.6.1.1]
ADCY2 (102510993): adenylate cyclase type 2 isoform X1 [K08042; EC 4.6.1.1]
ADCY3 (102512950): adenylate cyclase type 3 isoform X1 [K08043; EC 4.6.1.1]
ADCY4 (102524031): adenylate cyclase type 4 isoform X1 [K08044; EC 4.6.1.1]
ADCY5 (102503785): adenylate cyclase type 5 isoform X1 [K08045; EC 4.6.1.1]
ADCY6 (102519611): adenylate cyclase type 6 isoform X1 [K08046; EC 4.6.1.1]
ADCY7 (102524614): adenylate cyclase type 7 isoform X1 [K08047; EC 4.6.1.1]
ADCY8 (102521259): adenylate cyclase type 8 isoform X1 [K08048; EC 4.6.1.1]
ADCY9 (102505261): LOW QUALITY PROTEIN: adenylate cyclase type 9 [K08049; EC 4.6.1.1]
GRK5 (102518408): G protein-coupled receptor kinase 5 isoform X1 [K08291; EC 2.7.11.16]
GRK4 (102522133): G protein-coupled receptor kinase 4 isoform X1 [K08291; EC 2.7.11.16]
GRK6 (102524130): G protein-coupled receptor kinase 6 isoform X1 [K08291; EC 2.7.11.16]
GSK3A (102506445): glycogen synthase kinase-3 alpha isoform X1 [K08822; EC 2.7.11.26]
FGR (102519666): tyrosine-protein kinase Fgr [K08891; EC 2.7.10.2]
HCK (102507677): tyrosine-protein kinase HCK isoform X2 [K08893; EC 2.7.10.2]
FOXO3 (102513603): LOW QUALITY PROTEIN: forkhead box protein O3 [K09408]
PPBP (102506663): platelet basic protein [K10029]
CXCL8 (102506409): interleukin-8 [K10030]
CXCL12 (102515651): stromal cell-derived factor 1 isoform X1 [K10031]
CXCL13 (102513531): C-X-C motif chemokine 13 [K10032]
CXCL14 (102516100): C-X-C motif chemokine 14 [K10033]
CXCL16 (102523489): C-X-C motif chemokine 16 [K10035]
JAK3 (102503866): tyrosine-protein kinase JAK3 [K11218; EC 2.7.10.2]
STAT1 (102509999): signal transducer and activator of transcription 1-alpha/beta isoform X4 [K11220]
STAT2 (102510903): LOW QUALITY PROTEIN: signal transducer and activator of transcription 2 [K11221]
STAT5B (102511001): signal transducer and activator of transcription 5B isoform X1 [K11224]
RASGRP2 (102515600): RAS guanyl-releasing protein 2 isoform X1 [K12361]
PREX1 (102522261): phosphatidylinositol-3,4,5-trisphosphate-dependent Rac exchanger 1 protein [K12365]
ELMO1 (102523792): engulfment and cell motility protein 1 isoform X3 [K12366]
DOCK2 (102511337): dedicator of cytokinesis protein 2 [K12367]
102520714: C-C motif chemokine 5 [K12499]
CXCL10 (102511430): C-X-C motif chemokine 10 [K12671]
CXCL11 (102511189): C-X-C motif chemokine 11 [K12672]
102504527: C-C motif chemokine 4 [K12964]
CCL25 (102518790): C-C motif chemokine 25 [K13072]
102515788: C-C motif chemokine 2 [K14624]
CCL20 (102512685): C-C motif chemokine 20 [K14625]
CCL21 (102524433): C-C motif chemokine 21 [K16062]
102521236: C-C motif chemokine 8 [K16596]
CCL11 (102522474): C-C motif chemokine 11 [K16597]
CCL27 (102524177): C-C motif chemokine 27 [K16598]
116663052: C-C motif chemokine 27 [K16598]
ROCK2 (102512572): rho-associated protein kinase 2 isoform X1 [K17388; EC 2.7.11.39]
SHC2 (102506382): SHC-transforming protein 2 isoform X1 [K17447]
SHC3 (102508169): SHC-transforming protein 3 [K17448]
SHC4 (102517753): SHC-transforming protein 4 [K17449]
PRKCZ (102509870): protein kinase C zeta type isoform X1 [K18952; EC 2.7.11.13]
PRKCB (102511859): protein kinase C beta type isoform X1 [K19662; EC 2.7.11.13]
CCL17 (102510430): C-C motif chemokine 17 [K21083]
CCL14 (102520473): C-C motif chemokine 14 [K21092]
CCL16 (102523101): C-C motif chemokine 16 [K21093]
CCL22 (102510669): C-C motif chemokine 22 [K21095]
CCL26 (116657408): C-C motif chemokine 26 [K21096]
CCL24 (102510915): C-C motif chemokine 24 [K21097]
PIK3CG (102503674): phosphatidylinositol 4,5-bisphosphate 3-kinase catalytic subunit gamma isoform isoform X2 [K21289; EC 2.7.1.153]
PIK3R6 (102506518): phosphoinositide-3-kinase regulatory subunit 5/6 [K21290]
PIK3R5 (102506780): phosphoinositide-3-kinase regulatory subunit 5/6 [K21290]
